A KEGG organism pathway
Organism: Streptomyces actuosus (Prokaryotes > Bacteria > Actinomycetota > Streptomyces)
Derived from the reference map by orthology, which does not show that the pathway is active here.
Only part of this genome's gene assignments is listed here.

Reactions
  L-Glutamate => L-Glutamyl 5-phosphate. ATP + L-Glutamate <=> ADP + L-Glutamyl 5-phosphate (R00239, EC 2.7.2.11). Catalysed by glutamate 5-kinase: DMT42_13420.
  L-Glutamyl 5-phosphate => L-Glutamate 5-semialdehyde. L-Glutamate 5-semialdehyde + Orthophosphate + NADP+ <=> L-Glutamyl 5-phosphate + NADPH + H+ (R03313, EC 1.2.1.41). Catalysed by glutamate-5-semialdehyde dehydrogenase: DMT42_13410.

Name of this pathway: Carbapenem biosynthesis - Streptomyces actuosus
KEGG pathway sact00332
Class: Metabolism > Biosynthesis of other secondary metabolites
